# Citrate cycle (TCA cycle) - Bordetella pertussis 137
KEGG pathway bpeu00020
Organism: Bordetella pertussis 137 (Prokaryotes > Bacteria > Betaproteobacteria > Bordetella)
Derived from the reference map by orthology, which does not show that the pathway is active here.
Class: Metabolism > Carbohydrate metabolism

The citrate cycle (TCA cycle, Krebs cycle) is an important aerobic pathway for the final steps of the oxidation of carbohydrates and fatty acids. The cycle starts with acetyl-CoA, the activated form of acetate, derived from glycolysis and pyruvate oxidation for carbohydrates and from beta oxidation of fatty acids. The two-carbon acetyl group in acetyl-CoA is transferred to the four-carbon compound of oxaloacetate to form the six-carbon compound of citrate. In a series of reactions two carbons in citrate are oxidized to CO2 and the reaction pathway supplies NADH for use in the oxidative phosphorylation and other metabolic processes. The pathway also supplies important precursor metabolites including 2-oxoglutarate. At the end of the cycle the remaining four-carbon part is transformed back to oxaloacetate. According to the genome sequence data, many organisms seem to lack genes for the full cycle, but contain genes for specific segments.

[Citrate cycle (TCA cycle, Krebs cycle) (module M00009, complete in this genome)]
Step 1: Acetyl-CoA + Oxaloacetate <=> Citrate. Citrate + CoA <=> Acetyl-CoA + H2O + Oxaloacetate (R00351, EC 2.3.3.1, 2.3.3.5). Catalysed by citrate synthase: Q425_12180, gltA (Q425_22710); 2-methylcitrate synthase: prpC (Q425_22620).
Step 2: Citrate <=> Isocitrate. Citrate <=> cis-Aconitate + H2O (R01325, EC 4.2.1.3). Catalysed by aconitate hydratase: acnA (Q425_15700); aconitate hydratase 2 / 2-methylisocitrate dehydratase: acnB (Q425_15770). Then: Isocitrate <=> cis-Aconitate + H2O (R01900, EC 4.2.1.3). Catalysed by aconitate hydratase: acnA; aconitate hydratase 2 / 2-methylisocitrate dehydratase: acnB. Alternatively: Citrate <=> Isocitrate (R01324, EC 4.2.1.3). Catalysed by aconitate hydratase: acnA; aconitate hydratase 2 / 2-methylisocitrate dehydratase: acnB.
Step 3: Isocitrate => 2-Oxoglutarate. Isocitrate + NADP+ <=> Oxalosuccinate + NADPH + H+ (R01899, EC 1.1.1.42). Catalysed by isocitrate dehydrogenase: icd (Q425_21360). Then: Oxalosuccinate <=> 2-Oxoglutarate + CO2 (R00268, EC 1.1.1.42). Catalysed by isocitrate dehydrogenase: icd. Alternatively: Isocitrate + NADP+ <=> 2-Oxoglutarate + CO2 + NADPH + H+ (R00267, EC 1.1.1.42). Catalysed by isocitrate dehydrogenase: icd.
Step 4: 2-Oxoglutarate + Enzyme N6-(lipoyl)lysine => [Dihydrolipoyllysine-residue succinyltransferase] S-succinyldihydrolipoyllysine. 2-Oxoglutarate + Thiamin diphosphate <=> 3-Carboxy-1-hydroxypropyl-ThPP + CO2 (R00621, EC 1.2.4.2). Catalysed by 2-oxoglutarate dehydrogenase E1 component: sucA (Q425_10550). Then: 3-Carboxy-1-hydroxypropyl-ThPP + Enzyme N6-(lipoyl)lysine <=> [Dihydrolipoyllysine-residue succinyltransferase] S-succinyldihydrolipoyllysine + Thiamin diphosphate (R03316, EC 1.2.4.2). Catalysed by 2-oxoglutarate dehydrogenase E1 component: sucA. Alternatively: 2-Oxoglutarate + Enzyme N6-(lipoyl)lysine <=> [Dihydrolipoyllysine-residue succinyltransferase] S-succinyldihydrolipoyllysine + CO2 (R01700, EC 1.2.4.2). Catalysed by 2-oxoglutarate dehydrogenase E1 component: sucA.
Step 5: [Dihydrolipoyllysine-residue succinyltransferase] S-succinyldihydrolipoyllysine <=> Succinyl-CoA + Enzyme N6-(dihydrolipoyl)lysine. Succinyl-CoA + Enzyme N6-(dihydrolipoyl)lysine <=> CoA + [Dihydrolipoyllysine-residue succinyltransferase] S-succinyldihydrolipoyllysine (R02570, EC 2.3.1.61). Catalysed by 2-oxoglutarate dehydrogenase E2 component (dihydrolipoamide succinyltransferase): odhB (Q425_10560).
Step 6: Enzyme N6-(dihydrolipoyl)lysine <=> Enzyme N6-(lipoyl)lysine. Enzyme N6-(dihydrolipoyl)lysine + NAD+ <=> Enzyme N6-(lipoyl)lysine + NADH + H+ (R07618, EC 1.8.1.4). Catalysed by dihydrolipoyl dehydrogenase: odhL (Q425_10570), Q425_19060, lpdA (Q425_3630), lpdA (Q425_9310).
Step 7: Succinyl-CoA <=> Succinate. ATP + Succinate + CoA <=> ADP + Orthophosphate + Succinyl-CoA (R00405, EC 6.2.1.5). Catalysed by succinyl-CoA synthetase alpha subunit: sucD (Q425_20800); succinyl-CoA synthetase beta subunit: sucC (Q425_20790). Alternatively: Succinyl-CoA + Acetate <=> Acetyl-CoA + Succinate (R10343, EC 2.8.3.18). Catalysed by succinyl-CoA:acetate CoA-transferase: Q425_15880.
Step 8: Succinate <=> Fumarate. Quinone + Succinate <=> Hydroquinone + Fumarate (R02164, EC 1.3.5.1). Catalysed by succinate dehydrogenase flavoprotein subunit: sdhA (Q425_22680); succinate dehydrogenase iron-sulfur subunit: sdhB (Q425_22690); succinate dehydrogenase cytochrome b subunit: sdhC (Q425_22660); succinate dehydrogenase membrane anchor subunit: sdhD (Q425_22670).
Step 9: Fumarate <=> (S)-Malate. (S)-Malate <=> Fumarate + H2O (R01082, EC 4.2.1.2). Catalysed by fumarate hydratase, class II: fumC (Q425_36780).
Step 10: (S)-Malate <=> Oxaloacetate. (S)-Malate + NAD+ <=> Oxaloacetate + NADH + H+ (R00342, EC 1.1.1.37). Catalysed by malate dehydrogenase: mdH (Q425_22640).

[Pyruvate oxidation, pyruvate => acetyl-CoA (module M00307, complete in this genome)]
Step 1: Pyruvate + Thiamin diphosphate => 2-(alpha-Hydroxyethyl)thiamine diphosphate. Pyruvate + Thiamin diphosphate <=> 2-(alpha-Hydroxyethyl)thiamine diphosphate + CO2 (R00014, EC 1.2.4.1). Catalysed by pyruvate dehydrogenase E1 component: aceE (Q425_10520), aceE (Q425_9290).
Step 2: 2-(alpha-Hydroxyethyl)thiamine diphosphate + Enzyme N6-(lipoyl)lysine <=> [Dihydrolipoyllysine-residue acetyltransferase] S-acetyldihydrolipoyllysine + Thiamin diphosphate (R03270, EC 1.2.4.1). Catalysed by pyruvate dehydrogenase E1 component: aceE.
Step 3: [Dihydrolipoyllysine-residue acetyltransferase] S-acetyldihydrolipoyllysine <=> Acetyl-CoA + Enzyme N6-(dihydrolipoyl)lysine. Acetyl-CoA + Enzyme N6-(dihydrolipoyl)lysine <=> CoA + [Dihydrolipoyllysine-residue acetyltransferase] S-acetyldihydrolipoyllysine (R02569, EC 2.3.1.12). Catalysed by pyruvate dehydrogenase E2 component (dihydrolipoyllysine-residue acetyltransferase): aceF (Q425_9300).
* Alternative to steps 1-3: Pyruvate => Acetyl-CoA. Pyruvate + CoA + NAD+ <=> Acetyl-CoA + CO2 + NADH + H+ (R00209, EC 1.2.1.104). Catalysed by pyruvate dehydrogenase E1 component: aceE; dihydrolipoyl dehydrogenase: odhL, Q425_19060, lpdA; pyruvate dehydrogenase E2 component (dihydrolipoyllysine-residue acetyltransferase): aceF.
Step 4: Enzyme N6-(dihydrolipoyl)lysine <=> Enzyme N6-(lipoyl)lysine. Reaction R07618 (odhL, Q425_19060, lpdA), as in step 6 of module M00009.

[Compounds on the reference map, across all species]
Pyruvate; Acetyl-CoA; 2-Oxoglutarate; Oxaloacetate; Succinate; Thiamin diphosphate; Phosphoenolpyruvate; Succinyl-CoA; Fumarate; (S)-Malate; Citrate; Isocitrate; cis-Aconitate; 2-(alpha-Hydroxyethyl)thiamine diphosphate; Oxalosuccinate; 3-Carboxy-1-hydroxypropyl-ThPP; Enzyme N6-(lipoyl)lysine; Enzyme N6-(dihydrolipoyl)lysine; [Dihydrolipoyllysine-residue succinyltransferase] S-succinyldihydrolipoyllysine; [Dihydrolipoyllysine-residue acetyltransferase] S-acetyldihydrolipoyllysine

[Modules complete in this genome]
* Citrate cycle, first carbon oxidation, oxaloacetate => 2-oxoglutarate (M00010)
* Citrate cycle, second carbon oxidation, 2-oxoglutarate => oxaloacetate (M00011)
* Citrate cycle (TCA cycle, Krebs cycle) (M00009)
* Pyruvate oxidation, pyruvate => acetyl-CoA (M00307)
* Methylcitrate cycle (M00982)

[Related pathways]
* Glycolysis / Gluconeogenesis; Ascorbate and aldarate metabolism; Fatty acid biosynthesis; Fatty acid degradation; Oxidative phosphorylation; Arginine biosynthesis; Alanine, aspartate and glutamate metabolism; Valine, leucine and isoleucine degradation; Tyrosine metabolism; D-Amino acid metabolism; Glyoxylate and dicarboxylate metabolism
